Organism: Manihot esculenta
Source: MapMan bin assignment (MapMan store resource 540)

Subgroup 1 (6):
LOC110621574, LOC110606701, LOC110628690, LOC110623344, LOC110615152, LOC110606644

Glucuronoxylan (2):
- LOC110612817 (probable glucuronoxylan glucuronosyltransferase IRX7)
- LOC110626943 (probable glucuronoxylan glucuronosyltransferase IRX7)

MapMan bin: Cell wall organisation > hemicellulose > xylan > biosynthesis > glucuronosyltransferase activities
Identifier: 21.2.2.1.2
Parent bin: Cell wall organisation > hemicellulose > xylan > biosynthesis
Child terms with annotated genes: Cell wall organisation > hemicellulose > xylan > biosynthesis > glucuronosyltransferase activities > glucuronosyltransferase (GUX) (6); Cell wall organisation > hemicellulose > xylan > biosynthesis > glucuronosyltransferase activities > glucuronoxylan glucuronosyltransferase (IRX7) (2)
